Solute transport > primary active transport > ABC superfamily > ABC1 family
Chlamydomonas reinhardtii, MapMan bin assignment (PLAZA 5.0)

Identifier: 24.1.3.1
Parent bin: Solute transport > primary active transport > ABC superfamily
Child terms with annotated genes: Solute transport > primary active transport > ABC superfamily > ABC1 family > subfamily ABCB transporter (5); Solute transport > primary active transport > ABC superfamily > ABC1 family > subfamily ABCC transporter (6); Solute transport > primary active transport > ABC superfamily > ABC1 family > subfamily ABCD transporter (3)

Solute transport > primary active transport > ABC superfamily > ABC1 family > subfamily ABCB transporter (5):
- CHLRE_02g083354v5 (uncharacterized protein)
- CHLRE_10g443000v5 (uncharacterized protein)
- CHLRE_12g561550v5 (uncharacterized protein)
- CHLRE_16g692300v5 (uncharacterized protein)
- CHLRE_17g727650v5 (uncharacterized protein)

Solute transport > primary active transport > ABC superfamily > ABC1 family > subfamily ABCC transporter (6):
- CHLRE_02g103250v5 (uncharacterized protein)
- CHLRE_08g369850v5 (uncharacterized protein)
- CHLRE_03g174050v5 (uncharacterized protein)
- CHLRE_13g564900v5 (uncharacterized protein)
- CHLRE_04g228650v5 (uncharacterized protein)
- CHLRE_08g369720v5 (uncharacterized protein)

Solute transport > primary active transport > ABC superfamily > ABC1 family > subfamily ABCD transporter (3):
- CHLRE_10g439000v5 (uncharacterized protein)
- CHLRE_01g001350v5 (uncharacterized protein)
- CHLRE_15g637761v5 (uncharacterized protein)
